Phosphatidylethanolamine biosynthesis in Aspergillus cristatus

Class: Phospholipid metabolism. Proteins placed by automatic annotation (unreviewed entries).

Sub-pathway: phosphatidylethanolamine from CDP-diacylglycerol
Step 2 of 2: phosphatidylserine decarboxylase (EC 4.1.1.65). Genes: PSD2 (SI65_09836, A0A1E3B1N1), PSD1 (SI65_08303, A0A1E3B5V6)
  a 1,2-diacyl-sn-glycero-3-phospho-L-serine + H(+) = a 1,2-diacyl-sn-glycero-3-phosphoethanolamine + CO2 [RHEA:20828]

Not placed at a step:
Other members. Genes: SI65_03039 (A0A1E3BMJ8), SI65_02740 (A0A1E3BNF0)
